Organism: Rhodobacter maris. Proteins placed by automatic annotation (unreviewed entries).

Sub-pathway: alpha-ribazole from 5,6-dimethylbenzimidazole
Step 1 of 2: nicotinate-nucleotide--dimethylbenzimidazole phosphoribosyltransferase (EC 2.4.2.21). Genes: cobT (SAMN05877831_102135, A0A285RXE3)
  5,6-dimethylbenzimidazole + nicotinate beta-D-ribonucleotide = alpha-ribazole 5'-phosphate + nicotinate + H(+) [RHEA:11196]

Pathway: alpha-ribazole biosynthesis (nucleoside biosynthesis) in Rhodobacter maris.
